A KEGG organism pathway
Organism: Candidatus Brocadia sp. Ega_18-Q3-R5-49_MAXAC.112v2 (Prokaryotes > Bacteria > Planctomycetota > Brocadia)
Projected from a reference pathway through KEGG orthologs, so not all of it need apply to this organism.

Interactions and regulation (reference wiring, genes placed by orthology):
* Key: -> activation, -| inhibition, => induced expression, =| repressed expression, --- binding, -+- dissociation, ..> indirect effect, -/- lost interaction, ... state change.
* Orthophosphate is linked to IPI25_12465 [phoR] (relation type not given)
* IPI25_12465 [phoR] -> IPI25_12460 [phoB1] (phosphorylation)
* the complex of IPI25_14305 [cheA] + IPI25_14280 [mcp]/IPI25_14300 [mcp] + IPI25_04650 [cheW]/IPI25_14290 [cheW] -> IPI25_14260 [cheY]/IPI25_14325 [cheY]; IPI25_14245 [cheB] (phosphorylation)
* IPI25_14245 [cheB] -| IPI25_14280 [mcp]/IPI25_14300 [mcp] (demethylation)
* IPI25_14250 [cheR] -> IPI25_14280 [mcp]/IPI25_14300 [mcp] (methylation)
* IPI25_04175 [flgM] -| IPI25_03005 [fliA]

Genes:
* IPI25_12465: PAS domain S-box protein [K07636; EC 2.7.13.3]
* IPI25_12460: response regulator transcription factor [K07658]
* IPI25_07605: phosphate ABC transporter substrate-binding protein [K02040]
* IPI25_04085: trypsin-like peptidase domain-containing protein [K04771; EC 3.4.21.107]
* IPI25_12925: DegQ family serine endoprotease [K04771; EC 3.4.21.107]
* IPI25_14190: trypsin-like peptidase domain-containing protein [K04771; EC 3.4.21.107]
* IPI25_09955: efflux RND transporter periplasmic adaptor subunit [K07799]
* IPI25_09950: efflux RND transporter permease subunit [K07788]
* IPI25_05715: TolC family protein [K07796]
* IPI25_05710: efflux RND transporter periplasmic adaptor subunit [K07798]
* IPI25_05705: efflux RND transporter permease subunit [K07787]
* IPI25_03030: flagellin [K02406]
* IPI25_07190: flagellin [K02406]
* IPI25_03005: sigma-70 family RNA polymerase sigma factor [K02405]
* IPI25_01860: MotA/TolQ/ExbB proton channel family protein [K02556]
* dnaA (IPI25_02730): chromosomal replication initiator protein DnaA [K02313]
* dnaA (IPI25_12970): chromosomal replication initiator protein DnaA [K02313]
* mprF (IPI25_04870): bifunctional lysylphosphatidylglycerol flippase/synthetase MprF [K14205; EC 2.3.2.3]
* IPI25_10600: PAS domain S-box protein [K13533; EC 2.7.13.3]
* IPI25_10975: PAS domain S-box protein [K13533; EC 2.7.13.3]
* IPI25_04610: NADP-dependent malic enzyme [K00027; EC 1.1.1.38]
* IPI25_03300: molybdopterin-dependent oxidoreductase [K00370; EC 1.7.5.1, 1.7.99.-]
* IPI25_13900: molybdopterin-dependent oxidoreductase [K00370; EC 1.7.5.1, 1.7.99.-]
* IPI25_03295: 4Fe-4S dicluster domain-containing protein [K00371; EC 1.7.5.1, 1.7.99.-]
* IPI25_11625: 4Fe-4S binding protein [K00371; EC 1.7.5.1, 1.7.99.-]
* csrA (IPI25_03870): carbon storage regulator CsrA [K03563]
* IPI25_00680: sigma-54-dependent Fis family transcriptional regulator [K07714]
* IPI25_02765: sigma-54-dependent Fis family transcriptional regulator [K07714]
* IPI25_02890: sigma-54-dependent Fis family transcriptional regulator [K07714]
* IPI25_04185: sigma-54-dependent Fis family transcriptional regulator [K07714]
* IPI25_06795: sigma-54-dependent Fis family transcriptional regulator [K07714]
* rpoN (IPI25_13420): RNA polymerase factor sigma-54 [K03092]
* IPI25_01055: sigma-54-dependent Fis family transcriptional regulator [K07715]
* IPI25_14250: protein-glutamate O-methyltransferase [K00575; EC 2.1.1.80]
* IPI25_14280: DUF3365 domain-containing protein [K03406]
* IPI25_14300: hypothetical protein [K03406]
* IPI25_04650: purine-binding chemotaxis protein CheW [K03408]
* IPI25_14290: purine-binding chemotaxis protein CheW [K03408]
* IPI25_14305: chemotaxis protein CheA [K03407; EC 2.7.13.3]
* IPI25_14260: response regulator [K03413]
* IPI25_14325: response regulator [K03413]
* IPI25_14245: chemotaxis response regulator protein-glutamate methylesterase [K03412; EC 3.1.1.61, 3.5.1.44]
* IPI25_05350: DUF4231 domain-containing protein [K13489]
* IPI25_13755: response regulator [K11443]
* IPI25_14575: cyclic nucleotide-binding domain-containing protein [K10914]
* IPI25_13840: cytochrome ubiquinol oxidase subunit I [K00425; EC 7.1.1.7]
* IPI25_13490: TolC family protein [K12340]
* IPI25_06080: SLBB domain-containing protein [K01991]
* wecB (IPI25_07210): UDP-N-acetylglucosamine 2-epimerase (non-hydrolyzing) [K01791; EC 5.1.3.14]
* IPI25_04175: flagellar biosynthesis anti-sigma factor FlgM [K02398]
* IPI25_09440: hypothetical protein
* IPI25_14535: cytochrome b N-terminal domain-containing protein

This pathway is Two-component system - Candidatus Brocadia sp. Ega_18-Q3-R5-49_MAXAC.112v2.
KEGG pathway broc02020
Class: Environmental Information Processing > Signal transduction
